Organism: Musa acuminata
Source: MapMan bin assignment (PLAZA 5.0)

Heavy metal (11):
Ma01_g10480, Ma01_g10490, Ma03_g16510, Ma04_g22580, Ma05_g31050, Ma06_g27920, Ma07_g19440, Ma09_g05660, Ma10_g13790, Ma10_g22670, Ma11_g22720

Arsenic (15):
Ma05_g21270, Ma06_g34840, Ma07_g03510, Ma08_g14530, Ma08_g21800, Ma08_g33580, Ma08_g34500, Ma09_g04170, Ma10_g01250, Ma10_g08980, Ma11_g01000, Ma11_g01160, Ma11_g06510, Ma11_g15540, Ma11_g20810

MapMan bin: External stimuli response > toxic compounds
Identifier: 26.7
Parent bin: External stimuli response
Child terms with annotated genes: External stimuli response > toxic compounds > heavy metal (11); External stimuli response > toxic compounds > arsenic (15)
